# LPERR06G05580 targets (part 1 of 4)

Organism: Leersia perrieri
Source: PlantRegMap
Method: promoter scan with the factor's binding motif, no further support

Genes with the motif in their promoter (6627):
COQ3, EFTS, EIF6, EPlLPEG00000000030, EPlLPEG00000000033, EPlLPEG00000000035, EPlLPEG00000000040, EPlLPEG00000000092, EPlLPEG00000000211, EPlLPEG00000000232, EPlLPEG00000000258, EPlLPEG00000000291, EPlLPEG00000000322, EPlLPEG00000000333, EPlLPEG00000000611, EPlLPEG00000000627, EPlLPEG00000000647, EPlLPEG00000000651, EPlLPEG00000000658, EPlLPEG00000000663, EPlLPEG00000000669, EPlLPEG00000000671, EPlLPEG00000000678, EPlLPEG00000000968, EPlLPEG00000000974,
EPlLPEG00000000999, EPlLPEG00000001000, EPlLPEG00000001022, EPlLPEG00000001043, EPlLPEG00000001048, EPlLPEG00000001049, EPlLPEG00000001058, EPlLPEG00000001061, EPlLPEG00000001077, EPlLPEG00000001080, EPlLPEG00000001092, EPlLPEG00000001094, EPlLPEG00000001123, EPlLPEG00000001127, EPlLPEG00000001173, EPlLPEG00000001181, EPlLPEG00000001249, EPlLPEG00000001252, EPlLPEG00000001255, EPlLPEG00000001256, EPlLPEG00000001296, EPlLPEG00000001310, EPlLPEG00000001311, EPlLPEG00000001322, EPlLPEG00000001325,
EPlLPEG00000001326, EPlLPEG00000001330, EPlLPEG00000001343, EPlLPEG00000001348, EPlLPEG00000001352, EPlLPEG00000001360, EPlLPEG00000001361, EPlLPEG00000001365, EPlLPEG00000001391, EPlLPEG00000001392, EPlLPEG00000001413, EPlLPEG00000001414, EPlLPEG00000001417, EPlLPEG00000001420, EPlLPEG00000001431, EPlLPEG00000001461, EPlLPEG00000001474, EPlLPEG00000001485, EPlLPEG00000001488, EPlLPEG00000001493, EPlLPEG00000001504, EPlLPEG00000001536, EPlLPEG00000001539, EPlLPEG00000001552, EPlLPEG00000001563,
EPlLPEG00000001569, EPlLPEG00000001595, EPlLPEG00000001596, EPlLPEG00000001598, EPlLPEG00000001612, EPlLPEG00000001687, EPlLPEG00000001693, EPlLPEG00000001727, EPlLPEG00000001770, EPlLPEG00000001782, EPlLPEG00000001808, EPlLPEG00000001811, EPlLPEG00000001858, EPlLPEG00000001864, EPlLPEG00000001875, EPlLPEG00000001908, EPlLPEG00000001912, EPlLPEG00000001978, EPlLPEG00000001984, EPlLPEG00000001988, GATB, LIP1P, LPERR01G00050, LPERR01G00120, LPERR01G00180,
LPERR01G00190, LPERR01G00220, LPERR01G00250, LPERR01G00260, LPERR01G00340, LPERR01G00360, LPERR01G00390, LPERR01G00410, LPERR01G00420, LPERR01G00430, LPERR01G00450, LPERR01G00460, LPERR01G00470, LPERR01G00520, LPERR01G00540, LPERR01G00550, LPERR01G00560, LPERR01G00610, LPERR01G00650, LPERR01G00710, LPERR01G00730, LPERR01G00770, LPERR01G00840, LPERR01G01240, LPERR01G01250,
LPERR01G01310, LPERR01G01320, LPERR01G01330, LPERR01G01350, LPERR01G01370, LPERR01G01380, LPERR01G01410, LPERR01G01420, LPERR01G01490, LPERR01G01500, LPERR01G01520, LPERR01G01560, LPERR01G01590, LPERR01G01650, LPERR01G01660, LPERR01G01700, LPERR01G01710, LPERR01G01720, LPERR01G01730, LPERR01G01740, LPERR01G01800, LPERR01G01910, LPERR01G01990, LPERR01G02060, LPERR01G02080,
LPERR01G02200, LPERR01G02230, LPERR01G02370, LPERR01G02390, LPERR01G02490, LPERR01G02500, LPERR01G02540, LPERR01G02640, LPERR01G02680, LPERR01G02710, LPERR01G02720, LPERR01G02730, LPERR01G02740, LPERR01G02850, LPERR01G02890, LPERR01G02970, LPERR01G03020, LPERR01G03150, LPERR01G03200, LPERR01G03300, LPERR01G03320, LPERR01G03370, LPERR01G03400, LPERR01G03410, LPERR01G03420,
LPERR01G03430, LPERR01G03490, LPERR01G03510, LPERR01G03530, LPERR01G03540, LPERR01G03680, LPERR01G03690, LPERR01G03700, LPERR01G03750, LPERR01G03760, LPERR01G03780, LPERR01G03820, LPERR01G03860, LPERR01G04000, LPERR01G04110, LPERR01G04130, LPERR01G04140, LPERR01G04160, LPERR01G04170, LPERR01G04230, LPERR01G04290, LPERR01G04300, LPERR01G04310, LPERR01G04320, LPERR01G04360,
LPERR01G04390, LPERR01G04450, LPERR01G04480, LPERR01G04530, LPERR01G04550, LPERR01G04560, LPERR01G04570, LPERR01G04610, LPERR01G04620, LPERR01G04640, LPERR01G04770, LPERR01G04790, LPERR01G04830, LPERR01G04890, LPERR01G04910, LPERR01G04930, LPERR01G04970, LPERR01G05000, LPERR01G05040, LPERR01G05050, LPERR01G05130, LPERR01G05150, LPERR01G05210, LPERR01G05250, LPERR01G05320,
LPERR01G05330, LPERR01G05350, LPERR01G05370, LPERR01G05410, LPERR01G05420, LPERR01G05520, LPERR01G05540, LPERR01G05590, LPERR01G05620, LPERR01G05690, LPERR01G05710, LPERR01G05730, LPERR01G05740, LPERR01G05770, LPERR01G05800, LPERR01G05830, LPERR01G05840, LPERR01G05880, LPERR01G05890, LPERR01G05910, LPERR01G05930, LPERR01G05940, LPERR01G06000, LPERR01G06050, LPERR01G06070,
LPERR01G06120, LPERR01G06140, LPERR01G06220, LPERR01G06240, LPERR01G06280, LPERR01G06290, LPERR01G06300, LPERR01G06340, LPERR01G06420, LPERR01G06550, LPERR01G06560, LPERR01G06580, LPERR01G06620, LPERR01G06630, LPERR01G06640, LPERR01G06670, LPERR01G06680, LPERR01G06730, LPERR01G06760, LPERR01G06800, LPERR01G07020, LPERR01G07040, LPERR01G07120, LPERR01G07170, LPERR01G07180,
LPERR01G07210, LPERR01G07220, LPERR01G07230, LPERR01G07270, LPERR01G07300, LPERR01G07310, LPERR01G07400, LPERR01G07440, LPERR01G07600, LPERR01G07640, LPERR01G07730, LPERR01G07830, LPERR01G07870, LPERR01G07880, LPERR01G07910, LPERR01G07950, LPERR01G07970, LPERR01G07990, LPERR01G08000, LPERR01G08140, LPERR01G08150, LPERR01G08220, LPERR01G08280, LPERR01G08320, LPERR01G08350,
LPERR01G08380, LPERR01G08390, LPERR01G08420, LPERR01G08440, LPERR01G08500, LPERR01G08570, LPERR01G08580, LPERR01G08620, LPERR01G08660, LPERR01G08680, LPERR01G08700, LPERR01G08710, LPERR01G08760, LPERR01G08800, LPERR01G08860, LPERR01G08880, LPERR01G09020, LPERR01G09120, LPERR01G09170, LPERR01G09190, LPERR01G09220, LPERR01G09260, LPERR01G09290, LPERR01G09340, LPERR01G09360,
LPERR01G09370, LPERR01G09470, LPERR01G09480, LPERR01G09490, LPERR01G09560, LPERR01G09590, LPERR01G09610, LPERR01G09620, LPERR01G09680, LPERR01G09710, LPERR01G09780, LPERR01G09800, LPERR01G09810, LPERR01G09890, LPERR01G09900, LPERR01G09920, LPERR01G09930, LPERR01G10040, LPERR01G10050, LPERR01G10070, LPERR01G10090, LPERR01G10160, LPERR01G10200, LPERR01G10230, LPERR01G10260,
LPERR01G10280, LPERR01G10290, LPERR01G10300, LPERR01G10310, LPERR01G10340, LPERR01G10350, LPERR01G10460, LPERR01G10470, LPERR01G10520, LPERR01G10640, LPERR01G10660, LPERR01G10690, LPERR01G10770, LPERR01G10790, LPERR01G10830, LPERR01G10840, LPERR01G10870, LPERR01G10920, LPERR01G10960, LPERR01G10970, LPERR01G11000, LPERR01G11020, LPERR01G11080, LPERR01G11150, LPERR01G11220,
LPERR01G11340, LPERR01G11400, LPERR01G11460, LPERR01G11470, LPERR01G11480, LPERR01G11500, LPERR01G11560, LPERR01G11630, LPERR01G11650, LPERR01G11730, LPERR01G11760, LPERR01G11830, LPERR01G11880, LPERR01G11960, LPERR01G12040, LPERR01G12060, LPERR01G12110, LPERR01G12120, LPERR01G12170, LPERR01G12200, LPERR01G12240, LPERR01G12460, LPERR01G12470, LPERR01G12500, LPERR01G12610,
LPERR01G12650, LPERR01G12740, LPERR01G12750, LPERR01G12760, LPERR01G12830, LPERR01G12840, LPERR01G12880, LPERR01G12920, LPERR01G13020, LPERR01G13060, LPERR01G13260, LPERR01G13280, LPERR01G13300, LPERR01G13400, LPERR01G13410, LPERR01G13510, LPERR01G13530, LPERR01G13580, LPERR01G13770, LPERR01G13810, LPERR01G13860, LPERR01G13940, LPERR01G13950, LPERR01G13980, LPERR01G14170,
LPERR01G14270, LPERR01G14280, LPERR01G14320, LPERR01G14370, LPERR01G14440, LPERR01G14630, LPERR01G14700, LPERR01G14850, LPERR01G14970, LPERR01G14980, LPERR01G15010, LPERR01G15040, LPERR01G15060, LPERR01G15190, LPERR01G15280, LPERR01G15320, LPERR01G15430, LPERR01G15440, LPERR01G15510, LPERR01G15550, LPERR01G15620, LPERR01G15660, LPERR01G15710, LPERR01G15790, LPERR01G15890,
LPERR01G15910, LPERR01G15970, LPERR01G15990, LPERR01G16000, LPERR01G16030, LPERR01G16090, LPERR01G16240, LPERR01G16260, LPERR01G16440, LPERR01G16510, LPERR01G16530, LPERR01G16540, LPERR01G16610, LPERR01G16630, LPERR01G16650, LPERR01G16700, LPERR01G16770, LPERR01G16790, LPERR01G16810, LPERR01G16820, LPERR01G16840, LPERR01G16850, LPERR01G16860, LPERR01G16890, LPERR01G16960,
LPERR01G17060, LPERR01G17080, LPERR01G17090, LPERR01G17100, LPERR01G17140, LPERR01G17200, LPERR01G17270, LPERR01G17310, LPERR01G17340, LPERR01G17350, LPERR01G17390, LPERR01G17420, LPERR01G17430, LPERR01G17480, LPERR01G17490, LPERR01G17560, LPERR01G17580, LPERR01G17700, LPERR01G17740, LPERR01G17750, LPERR01G17760, LPERR01G17770, LPERR01G17820, LPERR01G17890, LPERR01G17940,
LPERR01G17960, LPERR01G17980, LPERR01G18010, LPERR01G18060, LPERR01G18080, LPERR01G18100, LPERR01G18160, LPERR01G18230, LPERR01G18260, LPERR01G18320, LPERR01G18350, LPERR01G18390, LPERR01G18430, LPERR01G18440, LPERR01G18530, LPERR01G18560, LPERR01G18610, LPERR01G18620, LPERR01G18760, LPERR01G18820, LPERR01G18980, LPERR01G19000, LPERR01G19090, LPERR01G19100, LPERR01G19160,
LPERR01G19180, LPERR01G19190, LPERR01G19240, LPERR01G19250, LPERR01G19260, LPERR01G19300, LPERR01G19330, LPERR01G19350, LPERR01G19370, LPERR01G19400, LPERR01G19420, LPERR01G19450, LPERR01G19470, LPERR01G19500, LPERR01G19510, LPERR01G19530, LPERR01G19590, LPERR01G19670, LPERR01G19680, LPERR01G19690, LPERR01G19710, LPERR01G19940, LPERR01G20220, LPERR01G20300, LPERR01G20400,
LPERR01G20420, LPERR01G20510, LPERR01G20650, LPERR01G20660, LPERR01G20700, LPERR01G20730, LPERR01G20970, LPERR01G21040, LPERR01G21050, LPERR01G21070, LPERR01G21080, LPERR01G21190, LPERR01G21270, LPERR01G21310, LPERR01G21350, LPERR01G21430, LPERR01G21480, LPERR01G21600, LPERR01G21660, LPERR01G21720, LPERR01G21740, LPERR01G22060, LPERR01G22120, LPERR01G22130, LPERR01G22140,
LPERR01G22190, LPERR01G22230, LPERR01G22330, LPERR01G22360, LPERR01G22480, LPERR01G22530, LPERR01G22540, LPERR01G22590, LPERR01G22680, LPERR01G22690, LPERR01G22710, LPERR01G22730, LPERR01G22760, LPERR01G22820, LPERR01G22830, LPERR01G22870, LPERR01G22920, LPERR01G22930, LPERR01G22940, LPERR01G22950, LPERR01G22960, LPERR01G23040, LPERR01G23210, LPERR01G23220, LPERR01G23270,
LPERR01G23290, LPERR01G23360, LPERR01G23380, LPERR01G23430, LPERR01G23530, LPERR01G23580, LPERR01G23620, LPERR01G23660, LPERR01G23690, LPERR01G23810, LPERR01G24040, LPERR01G24130, LPERR01G24300, LPERR01G24500, LPERR01G24540, LPERR01G24590, LPERR01G24710, LPERR01G24780, LPERR01G24810, LPERR01G24890, LPERR01G25000, LPERR01G25050, LPERR01G25160, LPERR01G25170, LPERR01G25360,
LPERR01G25390, LPERR01G25440, LPERR01G25450, LPERR01G25470, LPERR01G25480, LPERR01G25520, LPERR01G25580, LPERR01G25630, LPERR01G25780, LPERR01G26000, LPERR01G26010, LPERR01G26080, LPERR01G26310, LPERR01G26380, LPERR01G26540, LPERR01G26570, LPERR01G26620, LPERR01G26630, LPERR01G26650, LPERR01G26680, LPERR01G26690, LPERR01G26750, LPERR01G26760, LPERR01G26920, LPERR01G27040,
LPERR01G27050, LPERR01G27060, LPERR01G27170, LPERR01G27190, LPERR01G27360, LPERR01G27370, LPERR01G27520, LPERR01G27590, LPERR01G27760, LPERR01G27790, LPERR01G27810, LPERR01G27900, LPERR01G27970, LPERR01G28060, LPERR01G28260, LPERR01G28440, LPERR01G28670, LPERR01G28720, LPERR01G28760, LPERR01G28790, LPERR01G28810, LPERR01G28940, LPERR01G29160, LPERR01G29240, LPERR01G29250,
LPERR01G29380, LPERR01G29390, LPERR01G29600, LPERR01G29690, LPERR01G29750, LPERR01G29770, LPERR01G29890, LPERR01G29940, LPERR01G30000, LPERR01G30010, LPERR01G30070, LPERR01G30130, LPERR01G30150, LPERR01G30190, LPERR01G30200, LPERR01G30250, LPERR01G30280, LPERR01G30310, LPERR01G30350, LPERR01G30510, LPERR01G30530, LPERR01G30590, LPERR01G30620, LPERR01G30730, LPERR01G30740,
LPERR01G30780, LPERR01G30910, LPERR01G30920, LPERR01G30940, LPERR01G30960, LPERR01G31050, LPERR01G31290, LPERR01G31430, LPERR01G31440, LPERR01G31590, LPERR01G31600, LPERR01G31640, LPERR01G31690, LPERR01G31720, LPERR01G31790, LPERR01G31800, LPERR01G31810, LPERR01G31850, LPERR01G31890, LPERR01G31910, LPERR01G31950, LPERR01G31980, LPERR01G32150, LPERR01G32190, LPERR01G32200,
LPERR01G32250, LPERR01G32260, LPERR01G32390, LPERR01G32520, LPERR01G32600, LPERR01G32660, LPERR01G32670, LPERR01G32680, LPERR01G32780, LPERR01G33010, LPERR01G33050, LPERR01G33170, LPERR01G33220, LPERR01G33230, LPERR01G33270, LPERR01G33370, LPERR01G33410, LPERR01G33460, LPERR01G33480, LPERR01G33540, LPERR01G33580, LPERR01G33640, LPERR01G33730, LPERR01G33860, LPERR01G33880,
LPERR01G33970, LPERR01G34010, LPERR01G34070, LPERR01G34080, LPERR01G34110, LPERR01G34120, LPERR01G34140, LPERR01G34180, LPERR01G34200, LPERR01G34240, LPERR01G34290, LPERR01G34310, LPERR01G34360, LPERR01G34370, LPERR01G34400, LPERR01G34520, LPERR01G34530, LPERR01G34540, LPERR01G34590, LPERR01G34620, LPERR01G34920, LPERR01G34950, LPERR01G34960, LPERR01G34970, LPERR01G34990,
LPERR01G35080, LPERR01G35110, LPERR01G35120, LPERR01G35130, LPERR01G35160, LPERR01G35190, LPERR01G35220, LPERR01G35240, LPERR01G35270, LPERR01G35340, LPERR01G35350, LPERR01G35420, LPERR01G35520, LPERR01G35550, LPERR01G35560, LPERR01G35600, LPERR01G35640, LPERR01G35740, LPERR01G35780, LPERR01G35790, LPERR01G35810, LPERR01G35820, LPERR01G35840, LPERR01G35850, LPERR01G35870,
LPERR01G36030, LPERR01G36150, LPERR01G36160, LPERR01G36200, LPERR01G36400, LPERR01G36410, LPERR01G36440, LPERR01G36480, LPERR01G36570, LPERR01G36640, LPERR01G36660, LPERR01G36680, LPERR01G36740, LPERR01G36790, LPERR01G36860, LPERR01G36870, LPERR01G36900, LPERR01G36920, LPERR01G36970, LPERR01G37010, LPERR01G37020, LPERR01G37030, LPERR01G37080, LPERR01G37100, LPERR01G37120,
LPERR01G37150, LPERR01G37160, LPERR01G37170, LPERR01G37190, LPERR01G37250, LPERR01G37260, LPERR01G37270, LPERR01G37300, LPERR01G37340, LPERR01G37370, LPERR01G37390, LPERR01G37440, LPERR01G37450, LPERR01G37470, LPERR01G37540, LPERR01G37680, LPERR01G37690, LPERR01G37720, LPERR01G37860, LPERR01G37890, LPERR01G37900, LPERR01G37950, LPERR01G38020, LPERR01G38050, LPERR01G38100,
LPERR01G38170, LPERR01G38210, LPERR01G38220, LPERR01G38280, LPERR01G38290, LPERR01G38310, LPERR01G38350, LPERR01G38380, LPERR01G38420, LPERR01G38430, LPERR01G38440, LPERR01G38530, LPERR01G38580, LPERR01G38640, LPERR01G38710, LPERR01G38740, LPERR01G38770, LPERR01G38800, LPERR01G38820, LPERR01G38830, LPERR01G38840, LPERR01G38860, LPERR01G38870, LPERR01G38930, LPERR01G38960,
LPERR01G39000, LPERR01G39020, LPERR01G39090, LPERR01G39150, LPERR01G39170, LPERR01G39190, LPERR01G39200, LPERR01G39260, LPERR01G39280, LPERR01G39290, LPERR01G39320, LPERR01G39360, LPERR01G39380, LPERR01G39410, LPERR01G39430, LPERR01G39440, LPERR01G39450, LPERR01G39490, LPERR01G39500, LPERR01G39510, LPERR01G39520, LPERR01G39570, LPERR01G39640, LPERR01G39730, LPERR01G39840,
LPERR01G39850, LPERR01G39910, LPERR01G39940, LPERR01G39970, LPERR01G39980, LPERR01G40190, LPERR02G00010, LPERR02G00060, LPERR02G00070, LPERR02G00160, LPERR02G00260, LPERR02G00280, LPERR02G00300, LPERR02G00320, LPERR02G00400, LPERR02G00450, LPERR02G00460, LPERR02G00470, LPERR02G00480, LPERR02G00500, LPERR02G00540, LPERR02G00570, LPERR02G00590, LPERR02G00600, LPERR02G00610,
LPERR02G00620, LPERR02G00630, LPERR02G00690, LPERR02G00700, LPERR02G00740, LPERR02G00770, LPERR02G00860, LPERR02G00980, LPERR02G01000, LPERR02G01020, LPERR02G01030, LPERR02G01040, LPERR02G01060, LPERR02G01070, LPERR02G01170, LPERR02G01270, LPERR02G01280, LPERR02G01290, LPERR02G01310, LPERR02G01340, LPERR02G01370, LPERR02G01570, LPERR02G01600, LPERR02G01620, LPERR02G01630,
LPERR02G01740, LPERR02G01750, LPERR02G01780, LPERR02G01810, LPERR02G01980, LPERR02G02180, LPERR02G02280, LPERR02G02350, LPERR02G02400, LPERR02G02410, LPERR02G02440, LPERR02G02450, LPERR02G02460, LPERR02G02530, LPERR02G02640, LPERR02G02730, LPERR02G02770, LPERR02G02810, LPERR02G02820, LPERR02G02880, LPERR02G02900, LPERR02G02910, LPERR02G02920, LPERR02G02940, LPERR02G02970,
LPERR02G02990, LPERR02G03100, LPERR02G03150, LPERR02G03230, LPERR02G03270, LPERR02G03350, LPERR02G03370, LPERR02G03390, LPERR02G03500, LPERR02G03510, LPERR02G03540, LPERR02G03560, LPERR02G03610, LPERR02G03700, LPERR02G03800, LPERR02G03840, LPERR02G03850, LPERR02G03890, LPERR02G03920, LPERR02G03970, LPERR02G04060, LPERR02G04090, LPERR02G04120, LPERR02G04140, LPERR02G04160,
LPERR02G04170, LPERR02G04240, LPERR02G04330, LPERR02G04340, LPERR02G04370, LPERR02G04380, LPERR02G04390, LPERR02G04400, LPERR02G04430, LPERR02G04470, LPERR02G04480, LPERR02G04690, LPERR02G04700, LPERR02G04780, LPERR02G04790, LPERR02G04830, LPERR02G04920, LPERR02G04990, LPERR02G05020, LPERR02G05030, LPERR02G05050, LPERR02G05070, LPERR02G05080, LPERR02G05130, LPERR02G05170,
LPERR02G05180, LPERR02G05210, LPERR02G05220, LPERR02G05310, LPERR02G05360, LPERR02G05430, LPERR02G05470, LPERR02G05480, LPERR02G05560, LPERR02G05570, LPERR02G05580, LPERR02G05610, LPERR02G05650, LPERR02G05660, LPERR02G05800, LPERR02G05810, LPERR02G05870, LPERR02G05930, LPERR02G05940, LPERR02G05990, LPERR02G06000, LPERR02G06030, LPERR02G06040, LPERR02G06070, LPERR02G06080,
LPERR02G06090, LPERR02G06130, LPERR02G06140, LPERR02G06180, LPERR02G06200, LPERR02G06280, LPERR02G06360, LPERR02G06380, LPERR02G06400, LPERR02G06490, LPERR02G06570, LPERR02G06620, LPERR02G06630, LPERR02G06680, LPERR02G06700, LPERR02G06780, LPERR02G06820, LPERR02G06830, LPERR02G06870, LPERR02G06890, LPERR02G06930, LPERR02G06940, LPERR02G07080, LPERR02G07150, LPERR02G07280,
LPERR02G07410, LPERR02G07600, LPERR02G07610, LPERR02G07670, LPERR02G07700, LPERR02G07710, LPERR02G07720, LPERR02G07730, LPERR02G07750, LPERR02G07820, LPERR02G07870, LPERR02G07950, LPERR02G07960, LPERR02G08030, LPERR02G08210, LPERR02G08220, LPERR02G08230, LPERR02G08250, LPERR02G08300, LPERR02G08540, LPERR02G08580, LPERR02G08590, LPERR02G08620, LPERR02G08640, LPERR02G08700,
LPERR02G08710, LPERR02G08770, LPERR02G08820, LPERR02G08840, LPERR02G08930, LPERR02G08940, LPERR02G08960, LPERR02G08970, LPERR02G08980, LPERR02G09010, LPERR02G09020, LPERR02G09130, LPERR02G09140, LPERR02G09150, LPERR02G09180, LPERR02G09210, LPERR02G09220, LPERR02G09230, LPERR02G09300, LPERR02G09340, LPERR02G09370, LPERR02G09410, LPERR02G09430, LPERR02G09600, LPERR02G09870,
LPERR02G09890, LPERR02G09950, LPERR02G09990, LPERR02G10000, LPERR02G10020, LPERR02G10120, LPERR02G10160, LPERR02G10170, LPERR02G10210, LPERR02G10230, LPERR02G10260, LPERR02G10270, LPERR02G10290, LPERR02G10330, LPERR02G10390, LPERR02G10410, LPERR02G10460, LPERR02G10510, LPERR02G10530, LPERR02G10540, LPERR02G10570, LPERR02G10630, LPERR02G10640, LPERR02G10650, LPERR02G10680,
LPERR02G10700, LPERR02G10870, LPERR02G10910, LPERR02G10920, LPERR02G10940, LPERR02G10970, LPERR02G10980, LPERR02G11060, LPERR02G11080, LPERR02G11100, LPERR02G11120, LPERR02G11180, LPERR02G11340, LPERR02G11360, LPERR02G11370, LPERR02G11390, LPERR02G11400, LPERR02G11410, LPERR02G11440, LPERR02G11450, LPERR02G11460, LPERR02G11490, LPERR02G11500, LPERR02G11520, LPERR02G11580,
LPERR02G11610, LPERR02G11930, LPERR02G11950, LPERR02G12010, LPERR02G12030, LPERR02G12060, LPERR02G12080, LPERR02G12170, LPERR02G12220, LPERR02G12260, LPERR02G12400, LPERR02G12490, LPERR02G12600, LPERR02G12610, LPERR02G12640, LPERR02G12670, LPERR02G12720, LPERR02G12730, LPERR02G12740, LPERR02G12750, LPERR02G12790, LPERR02G12850, LPERR02G12880, LPERR02G12910, LPERR02G12950,
LPERR02G12960, LPERR02G13000, LPERR02G13050, LPERR02G13190, LPERR02G13220, LPERR02G13330, LPERR02G13340, LPERR02G13370, LPERR02G13470, LPERR02G13510, LPERR02G13550, LPERR02G13620, LPERR02G13640, LPERR02G13680, LPERR02G13830, LPERR02G13950, LPERR02G13980, LPERR02G14130, LPERR02G14140, LPERR02G14180, LPERR02G14230, LPERR02G14280, LPERR02G14310, LPERR02G14390, LPERR02G14470,
LPERR02G14490, LPERR02G14500, LPERR02G14510, LPERR02G14520, LPERR02G14580, LPERR02G14590, LPERR02G14680, LPERR02G14720, LPERR02G14750, LPERR02G14760, LPERR02G14800, LPERR02G14810, LPERR02G14820, LPERR02G14900, LPERR02G14970, LPERR02G14980, LPERR02G15020, LPERR02G15090, LPERR02G15140, LPERR02G15280, LPERR02G15300, LPERR02G15330, LPERR02G15410, LPERR02G15460, LPERR02G15470,
LPERR02G15510, LPERR02G15520, LPERR02G15530, LPERR02G15560, LPERR02G15570, LPERR02G15660, LPERR02G15770, LPERR02G15820, LPERR02G15860, LPERR02G15870, LPERR02G15980, LPERR02G15990, LPERR02G16020, LPERR02G16040, LPERR02G16080, LPERR02G16090, LPERR02G16120, LPERR02G16170, LPERR02G16180, LPERR02G16220, LPERR02G16230, LPERR02G16270, LPERR02G16310, LPERR02G16350, LPERR02G16370,
LPERR02G16380, LPERR02G16480, LPERR02G16530, LPERR02G16610, LPERR02G16630, LPERR02G16640, LPERR02G16650, LPERR02G16710, LPERR02G16740, LPERR02G16750, LPERR02G16790, LPERR02G16800, LPERR02G16830, LPERR02G16920, LPERR02G16930, LPERR02G16970, LPERR02G16980, LPERR02G17030, LPERR02G17050, LPERR02G17120, LPERR02G17140, LPERR02G17340, LPERR02G17360, LPERR02G17400, LPERR02G17410,
LPERR02G17580, LPERR02G17620, LPERR02G17650, LPERR02G17710, LPERR02G17730, LPERR02G17760, LPERR02G17830, LPERR02G17970, LPERR02G18210, LPERR02G18330, LPERR02G18350, LPERR02G18400, LPERR02G18410, LPERR02G18430, LPERR02G18450, LPERR02G18460, LPERR02G18500, LPERR02G18540, LPERR02G18690, LPERR02G18710, LPERR02G18720, LPERR02G18730, LPERR02G18740, LPERR02G18780, LPERR02G18810,
LPERR02G18970, LPERR02G18990, LPERR02G19030, LPERR02G19040, LPERR02G19050, LPERR02G19160, LPERR02G19240, LPERR02G19260, LPERR02G19330, LPERR02G19360, LPERR02G19410, LPERR02G19420, LPERR02G19470, LPERR02G19480, LPERR02G19500, LPERR02G19530, LPERR02G19570, LPERR02G19620, LPERR02G19630, LPERR02G19650, LPERR02G19680, LPERR02G19690, LPERR02G19760, LPERR02G19780, LPERR02G19850,
LPERR02G19860, LPERR02G19870, LPERR02G19920, LPERR02G20020, LPERR02G20130, LPERR02G20150, LPERR02G20510, LPERR02G20550, LPERR02G20560, LPERR02G20620, LPERR02G20710, LPERR02G20730, LPERR02G20750, LPERR02G20840, LPERR02G20850, LPERR02G20910, LPERR02G20970, LPERR02G21000, LPERR02G21040, LPERR02G21050, LPERR02G21080, LPERR02G21190, LPERR02G21230, LPERR02G21260, LPERR02G21290,
LPERR02G21380, LPERR02G21400, LPERR02G21610, LPERR02G21650, LPERR02G21670, LPERR02G21710, LPERR02G21770, LPERR02G21800, LPERR02G21910, LPERR02G21940, LPERR02G22200, LPERR02G22280, LPERR02G22340, LPERR02G22460, LPERR02G22630, LPERR02G22720, LPERR02G22740, LPERR02G22900, LPERR02G22960, LPERR02G22970, LPERR02G23030, LPERR02G23040, LPERR02G23190, LPERR02G23270, LPERR02G23310,
LPERR02G23330, LPERR02G23370, LPERR02G23440, LPERR02G23490, LPERR02G23520, LPERR02G23550, LPERR02G23670, LPERR02G23680, LPERR02G23690, LPERR02G23730, LPERR02G23830, LPERR02G23860, LPERR02G23910, LPERR02G24080, LPERR02G24150, LPERR02G24160, LPERR02G24210, LPERR02G24350, LPERR02G24380, LPERR02G24410, LPERR02G24450, LPERR02G24460, LPERR02G24480, LPERR02G24530, LPERR02G24550,
LPERR02G24590, LPERR02G24600, LPERR02G24650, LPERR02G24720, LPERR02G24780, LPERR02G24870, LPERR02G24930, LPERR02G25030, LPERR02G25050, LPERR02G25060, LPERR02G25090, LPERR02G25180, LPERR02G25290, LPERR02G25310, LPERR02G25420, LPERR02G25440, LPERR02G25450, LPERR02G25520, LPERR02G25540, LPERR02G25550, LPERR02G25590, LPERR02G25610, LPERR02G25680, LPERR02G25740, LPERR02G25760,
LPERR02G25910, LPERR02G26030, LPERR02G26110, LPERR02G26120, LPERR02G26130, LPERR02G26210, LPERR02G26250, LPERR02G26270, LPERR02G26350, LPERR02G26400, LPERR02G26410, LPERR02G26430, LPERR02G26540, LPERR02G26570, LPERR02G26720, LPERR02G26920, LPERR02G27020, LPERR02G27090, LPERR02G27110, LPERR02G27150, LPERR02G27290, LPERR02G27310, LPERR02G27410, LPERR02G27430, LPERR02G27580,
LPERR02G27590, LPERR02G27650, LPERR02G27670, LPERR02G27680, LPERR02G27690, LPERR02G27700, LPERR02G27720, LPERR02G27730, LPERR02G27740, LPERR02G27760, LPERR02G27840, LPERR02G27890, LPERR02G27960, LPERR02G28040, LPERR02G28050, LPERR02G28070, LPERR02G28170, LPERR02G28180, LPERR02G28200, LPERR02G28220, LPERR02G28270, LPERR02G28300, LPERR02G28360, LPERR02G28470, LPERR02G28540,
LPERR02G28550, LPERR02G28660, LPERR02G28690, LPERR02G28710, LPERR02G28730, LPERR02G28740, LPERR02G28780, LPERR02G28820, LPERR02G28840, LPERR02G28850, LPERR02G28860, LPERR02G28880, LPERR02G28900, LPERR02G28910, LPERR02G28950, LPERR02G28970, LPERR02G28990, LPERR02G29070, LPERR02G29110, LPERR02G29120, LPERR02G29130, LPERR02G29160, LPERR02G29180, LPERR02G29210, LPERR02G29330,
LPERR02G29360, LPERR02G29380, LPERR02G29430, LPERR02G29440, LPERR02G29490, LPERR02G29500, LPERR02G29580, LPERR02G29630, LPERR02G29650, LPERR02G29670, LPERR02G29680, LPERR02G29700, LPERR02G29740, LPERR02G29770, LPERR02G29820, LPERR02G29870, LPERR02G29900, LPERR02G29910, LPERR02G30090, LPERR02G30100, LPERR02G30110, LPERR02G30130, LPERR02G30150, LPERR02G30280, LPERR02G30290,
LPERR02G30300, LPERR02G30390, LPERR02G30500, LPERR02G30540, LPERR02G30580, LPERR02G30720, LPERR02G30730, LPERR02G30780, LPERR02G30900, LPERR02G30940, LPERR02G30960, LPERR02G30980, LPERR02G31050, LPERR02G31060, LPERR02G31090, LPERR02G31100, LPERR02G31190, LPERR02G31210, LPERR02G31270, LPERR02G31300, LPERR02G31310, LPERR02G31330, LPERR02G31340, LPERR02G31350, LPERR02G31360,
LPERR02G31370, LPERR02G31380, LPERR02G31440, LPERR02G31540, LPERR02G31580, LPERR02G31600, LPERR02G31620, LPERR02G31660, LPERR02G31720, LPERR02G31750, LPERR02G31810, LPERR02G31820, LPERR02G31860, LPERR02G31940, LPERR02G31960, LPERR03G00030, LPERR03G00050, LPERR03G00060, LPERR03G00130, LPERR03G00140, LPERR03G00240, LPERR03G00260, LPERR03G00270, LPERR03G00290, LPERR03G00300,
LPERR03G00370, LPERR03G00390, LPERR03G00400, LPERR03G00410, LPERR03G00420, LPERR03G00480, LPERR03G00490, LPERR03G00510, LPERR03G00590, LPERR03G00640, LPERR03G00690, LPERR03G00820, LPERR03G00860, LPERR03G00870, LPERR03G00900, LPERR03G00990, LPERR03G01050, LPERR03G01060, LPERR03G01180, LPERR03G01250, LPERR03G01260, LPERR03G01280, LPERR03G01290, LPERR03G01390, LPERR03G01450,
LPERR03G01470, LPERR03G01490, LPERR03G01560, LPERR03G01580, LPERR03G01620, LPERR03G01730, LPERR03G01740, LPERR03G01830, LPERR03G01870, LPERR03G01960, LPERR03G02000, LPERR03G02060, LPERR03G02120, LPERR03G02230, LPERR03G02260, LPERR03G02280, LPERR03G02300, LPERR03G02330, LPERR03G02350, LPERR03G02470, LPERR03G02570, LPERR03G02630, LPERR03G02650, LPERR03G02680, LPERR03G02700
